# Redox homeostasis > glutathione-based redox regulation > glutathione S-transferase activities > class zeta glutathione S-transferase

Organism: Manihot esculenta
Source: MapMan bin assignment (MapMan store resource 540)

Genes assigned to this bin (2):
- LOC110618044 (glutathione S-transferase zeta class)
- LOC110616079 (glutathione S-transferase zeta class)

Identifier: 10.3.3.1
Parent bin: Redox homeostasis > glutathione-based redox regulation > glutathione S-transferase activities
